Na+-translocating NADH dehydrogenase in Nostoc PCC 7120 FACHB-418

Genome GCF_000009705.1 (Cyanobacteriota); 1 of 7 orthologous groups present.

- NqrB, Na+-transporting NADH:ubiquinone oxidoreductase, subunit NqrB (COG1805; EC 7.2.1.1): PCC7120DELTA_RS11790 (WP_010996158.1, 300 aa)
Not found in this genome: NqrA (COG1726), NqrC (COG2869), NqrD (COG1347), NqrE (COG2209), NqrF (COG2871), NqrM (COG2991)
